Transport in unclassified Prevotella (metagenomic species pangenome msp_0081)
Subsystem of Gut microbiome atlas model msp_0081, a genome-scale metabolic model of unclassified Prevotella (metagenomic species pangenome msp_0081). It holds 166 reactions.
The model file names no subsystems; reactions are grouped by the subsystem or pathway that their identifiers have in BiGG, VMH, KEGG or MetaCyc, so a group may be only a fragment of its pathway.

reaction | equation | compartment | EC | gene rule | PMID
t_Cl | Cl- [boundary] <=> Cl- [cytosol] | several | - | - | -
t_Sulfate | Sulfate [boundary] <=> Sulfate [cytosol] | several | - | - | -
t_Cu2+ | Cu2+ [boundary] <=> Cu2+ [cytosol] | several | - | - | -
t_Mg | Mg [boundary] <=> Mg [cytosol] | several | - | - | -
t_Ca2+ | Ca2+ [boundary] <=> Ca2+ [cytosol] | several | - | - | -
t_NH3 | NH3 [boundary] <=> NH3 [cytosol] | several | - | - | -
t_H2O | H2O [boundary] <=> H2O [cytosol] | several | - | - | -
t_Biomass | Biomass [boundary] <=> Biomass [cytosol] | several | - | - | -
t_Butyrate | Butyrate [boundary] <=> Butyrate [cytosol] | several | - | - | -
t_D-Lactate | D-Lactate [boundary] <=> D-Lactate [cytosol] | several | - | - | -
t_Ethanol | Ethanol [boundary] <=> Ethanol [cytosol] | several | - | - | -
t_Formate | Formate [boundary] <=> Formate [cytosol] | several | - | - | -
t_H2 | H2 [boundary] <=> H2 [cytosol] | several | - | - | -
t_L-Lactate | L-Lactate [boundary] <=> L-Lactate [cytosol] | several | - | - | -
t_Nitrite | Nitrite [boundary] <=> Nitrite [cytosol] | several | - | - | -
t_Phosphate | Phosphate [boundary] <=> Phosphate [cytosol] | several | - | - | -
t_Propionate | Propionate [boundary] <=> Propionate [cytosol] | several | - | - | -
t_O2 | O2 [boundary] <=> O2 [cytosol] | several | - | - | -
t_D-Glucose | D-Glucose [boundary] <=> D-Glucose [cytosol] | several | - | - | -
t_CO2 | CO2 [boundary] <=> CO2 [cytosol] | several | - | - | -
t_Acetate | Acetate [boundary] <=> Acetate [cytosol] | several | - | - | -
t_Succinate | Succinate [boundary] <=> Succinate [cytosol] | several | - | - | -
t_(S,S)-2,3-Butanediol | (S,S)-2,3-Butanediol [boundary] <=> (S,S)-2,3-Butanediol [cytosol] | several | - | - | -
t_BDOH | BDOH [boundary] <=> BDOH [cytosol] | several | - | - | -
t_H2S | H2S [boundary] <=> H2S [cytosol] | several | - | - | -
t_Fe2 | Fe2+ [boundary] <=> Fe2+ [cytosol] | several | - | - | -
t_fe3 | fe3 [boundary] <=> fe3 [cytosol] | several | - | - | -
t_Acetaldehyde | Acetaldehyde [boundary] <=> Acetaldehyde [cytosol] | several | - | - | -
t_Adenosine | Adenosine [boundary] <=> Adenosine [cytosol] | several | - | - | -
t_Allantoin | Allantoin [boundary] <=> Allantoin [cytosol] | several | - | - | -
t_AMP | AMP [boundary] <=> AMP [cytosol] | several | - | - | -
t_Amylotriose | Amylotriose [boundary] <=> Amylotriose [cytosol] | several | - | - | -
t_BIOT | BIOT [boundary] <=> BIOT [cytosol] | several | - | - | -
t_Choline | Choline [boundary] <=> Choline [cytosol] | several | - | - | -
t_Cytidine | Cytidine [boundary] <=> Cytidine [cytosol] | several | - | - | -
t_Cytosine | Cytosine [boundary] <=> Cytosine [cytosol] | several | - | - | -
t_DAlanine | D-Alanine [boundary] <=> D-Alanine [cytosol] | several | - | - | -
t_Deoxyadenosine | Deoxyadenosine [boundary] <=> Deoxyadenosine [cytosol] | several | - | - | -
t_Deoxycytidine | Deoxycytidine [boundary] <=> Deoxycytidine [cytosol] | several | - | - | -
t_Deoxyguanosine | Deoxyguanosine [boundary] <=> Deoxyguanosine [cytosol] | several | - | - | -
t_Deoxyinosine | Deoxyinosine [boundary] <=> Deoxyinosine [cytosol] | several | - | - | -
t_Deoxyuridine | Deoxyuridine [boundary] <=> Deoxyuridine [cytosol] | several | - | - | -
t_DRibose | D-Ribose [boundary] <=> D-Ribose [cytosol] | several | - | - | -
t_DSerine | D-Serine [boundary] <=> D-Serine [cytosol] | several | - | - | -
t_Glycerol | Glycerol [boundary] <=> Glycerol [cytosol] | several | - | - | -
t_GSH | GSH [boundary] <=> GSH [cytosol] | several | - | - | -
t_Guanine | Guanine [boundary] <=> Guanine [cytosol] | several | - | - | -
t_H2S2O3 | H2S2O3 [boundary] <=> H2S2O3 [cytosol] | several | - | - | -
t_Heme | Heme [boundary] <=> Heme [cytosol] | several | - | - | -
t_Homocysteine | Homocysteine [boundary] <=> Homocysteine [cytosol] | several | - | - | -
t_HYXN | HYXN [boundary] <=> HYXN [cytosol] | several | - | - | -
t_Inosine | Inosine [boundary] <=> Inosine [cytosol] | several | - | - | -
t_LACT | LACT [boundary] <=> LACT [cytosol] | several | - | - | -
t_LAlanine | L-Alanine [boundary] <=> L-Alanine [cytosol] | several | - | - | -
t_LArabinose | L-Arabinose [boundary] <=> L-Arabinose [cytosol] | several | - | - | -
t_LArginine | L-Arginine [boundary] <=> L-Arginine [cytosol] | several | - | - | -
t_LAsparagine | L-Asparagine [boundary] <=> L-Asparagine [cytosol] | several | - | - | -
t_LAspartate | L-Aspartate [boundary] <=> L-Aspartate [cytosol] | several | - | - | -
t_LCysteine | L-Cysteine [boundary] <=> L-Cysteine [cytosol] | several | - | - | -
t_LGlutamate | L-Glutamate [boundary] <=> L-Glutamate [cytosol] | several | - | - | -
t_LGlutamine | L-Glutamine [boundary] <=> L-Glutamine [cytosol] | several | - | - | -
t_LHistidine | L-Histidine [boundary] <=> L-Histidine [cytosol] | several | - | - | -
t_LInositol | L-Inositol [boundary] <=> L-Inositol [cytosol] | several | - | - | -
t_LIsoleucine | L-Isoleucine [boundary] <=> L-Isoleucine [cytosol] | several | - | - | -
t_LLeucine | L-Leucine [boundary] <=> L-Leucine [cytosol] | several | - | - | -
t_LLysine | L-Lysine [boundary] <=> L-Lysine [cytosol] | several | - | - | -
t_LMethionine | L-Methionine [boundary] <=> L-Methionine [cytosol] | several | - | - | -
t_LPhenylalanine | L-Phenylalanine [boundary] <=> L-Phenylalanine [cytosol] | several | - | - | -
t_LThreonine | L-Threonine [boundary] <=> L-Threonine [cytosol] | several | - | - | -
t_LTryptophan | L-Tryptophan [boundary] <=> L-Tryptophan [cytosol] | several | - | - | -
t_LTyrosine | L-Tyrosine [boundary] <=> L-Tyrosine [cytosol] | several | - | - | -
t_LValine | L-Valine [boundary] <=> L-Valine [cytosol] | several | - | - | -
t_Maltose | Maltose [boundary] <=> Maltose [cytosol] | several | - | - | -
t_Niacin | Niacin [boundary] <=> Niacin [cytosol] | several | - | - | -
t_Ornithine | Ornithine [boundary] <=> Ornithine [cytosol] | several | - | - | -
t_PPi | PPi [boundary] <=> PPi [cytosol] | several | - | - | -
t_Pyridoxol | Pyridoxol [boundary] <=> Pyridoxol [cytosol] | several | - | - | -
t_XAN | XAN [boundary] <=> XAN [cytosol] | several | - | - | -
t_(R)3Hydroxybutanoate | (R)-3-Hydroxybutanoate [boundary] <=> (R)-3-Hydroxybutanoate [cytosol] | several | - | - | -
t_5Deoxyadenosine | 5'-Deoxyadenosine [boundary] <=> 5'-Deoxyadenosine [cytosol] | several | - | - | -
t_Acetoacetate | Acetoacetate [boundary] <=> Acetoacetate [cytosol] | several | - | - | -
t_BET | BET [boundary] <=> BET [cytosol] | several | - | - | -
t_Calomide | Calomide [boundary] <=> Calomide [cytosol] | several | - | - | -
t_Carnosine | Carnosine [boundary] <=> Carnosine [cytosol] | several | - | - | -
t_Cbl | Cbl [boundary] <=> Cbl [cytosol] | several | - | - | -
t_Citrate | Citrate [boundary] <=> Citrate [cytosol] | several | - | - | -
t_CysGly | Cys-Gly [boundary] <=> Cys-Gly [cytosol] | several | - | - | -
t_Dulcose | Dulcose [boundary] <=> Dulcose [cytosol] | several | - | - | -
t_Glycine | Glycine [boundary] <=> Glycine [cytosol] | several | - | - | -
t_Glycolaldehyde | Glycolaldehyde [boundary] <=> Glycolaldehyde [cytosol] | several | - | - | -
t_LProline | L-Proline [boundary] <=> L-Proline [cytosol] | several | - | - | -
t_Maltohexaose | Maltohexaose [boundary] <=> Maltohexaose [cytosol] | several | - | - | -
t_Methanol | Methanol [boundary] <=> Methanol [cytosol] | several | - | - | -
t_NAcetylDglucosamine | N-Acetyl-D-glucosamine [boundary] <=> N-Acetyl-D-glucosamine [cytosol] | several | - | - | -
t_PM | PM [boundary] <=> PM [cytosol] | several | - | - | -
t_Putrescine | Putrescine [boundary] <=> Putrescine [cytosol] | several | - | - | -
t_Pyridoxal | Pyridoxal [boundary] <=> Pyridoxal [cytosol] | several | - | - | -
t_Riboflavin | Riboflavin [boundary] <=> Riboflavin [cytosol] | several | - | - | -
t_Sorbitol | Sorbitol [boundary] <=> Sorbitol [cytosol] | several | - | - | -
t_Spermidine | Spermidine [boundary] <=> Spermidine [cytosol] | several | - | - | -
t_Sucrose | Sucrose [boundary] <=> Sucrose [cytosol] | several | - | - | -
t_Taurine | Taurine [boundary] <=> Taurine [cytosol] | several | - | - | -
t_Thiamin | Thiamin [boundary] <=> Thiamin [cytosol] | several | - | - | -
t_Thymidine | Thymidine [boundary] <=> Thymidine [cytosol] | several | - | - | -
t_Thyminose | Thyminose [boundary] <=> Thyminose [cytosol] | several | - | - | -
t_TRHL | TRHL [boundary] <=> TRHL [cytosol] | several | - | - | -
t_Uracil | Uracil [boundary] <=> Uracil [cytosol] | several | - | - | -
t_Uridine | Uridine [boundary] <=> Uridine [cytosol] | several | - | - | -
t_Mn2+ | Mn2+ [boundary] <=> Mn2+ [cytosol] | several | - | - | -
t_Formaldehyde | Formaldehyde [boundary] <=> Formaldehyde [cytosol] | several | - | - | -
t_Fumarate | Fumarate [boundary] <=> Fumarate [cytosol] | several | - | - | -
t_Oxidized glutathione | Oxidized glutathione [boundary] <=> Oxidized glutathione [cytosol] | several | - | - | -
t_Adenine | Adenine [boundary] <=> Adenine [cytosol] | several | - | - | -
t_Nicotinamide | Nicotinamide [boundary] <=> Nicotinamide [cytosol] | several | - | - | -
t_Co2+ | Co2+ [boundary] <=> Co2+ [cytosol] | several | - | - | -
t_D-Glutamate | D-Glutamate [boundary] <=> D-Glutamate [cytosol] | several | - | - | -
t_Nitrate | Nitrate [boundary] <=> Nitrate [cytosol] | several | - | - | -
t_Chorismate | Chorismate [boundary] <=> Chorismate [cytosol] | several | - | - | -
t_Folate | Folate [boundary] <=> Folate [cytosol] | several | - | - | -
t_N-Acetyl-D-mannosamine | N-Acetyl-D-mannosamine [boundary] <=> N-Acetyl-D-mannosamine [cytosol] | several | - | - | -
t_Siroheme | Siroheme [boundary] <=> Siroheme [cytosol] | several | - | - | -
t_Menaquinone 7 | Menaquinone 7 [boundary] <=> Menaquinone 7 [cytosol] | several | - | - | -
NADH dehydrogenase (menaquinone-7 & 4 protons) | NADH [cytosol] + 5 H+ [cytosol] + Menaquinone 7 [cytosol] => NAD [cytosol] + mql7 [cytosol] + 4 H+ [extracellularC] | several | 1.6.5.3 | - | -
NADH dehydrogenase (Menaquinone 7 & 2 protons) | NADH [cytosol] + 3 H+ [cytosol] + Menaquinone 7 [cytosol] => NAD [cytosol] + mql7 [cytosol] + 2 H+ [extracellularC] | several | - | - | -
t_2-Demethylmenaquinone 8 | 2-Demethylmenaquinone 8 [boundary] <=> 2-Demethylmenaquinone 8 [cytosol] | several | - | - | -
NADH dehydrogenase (demethylmenaquinone-8 & 3 protons) (periplasm) | NADH [cytosol] + 2-Demethylmenaquinone 8 [cytosol] + H+ [extracellularC] => NAD [cytosol] + 2-Demethylmenaquinol 8 [cytosol] | several | 1.6.5.3 | - | -
NADH dehydrogenase (demethylmenaquinone-8 & 2.8 protons) | NADH [cytosol] + 3.8 H+ [cytosol] + 2-Demethylmenaquinone 8 [cytosol] => NAD [cytosol] + 2-Demethylmenaquinol 8 [cytosol] + 2.8 H+ [extracellularC] | several | 1.6.5.3 | - | -
t_Menaquinone 8 | Menaquinone 8 [boundary] <=> Menaquinone 8 [cytosol] | several | - | - | -
NADH dehydrogenase (menaquinone-8 & 3 protons) (periplasm) | NADH [cytosol] + 4 H+ [cytosol] + Menaquinone 8 [cytosol] => NAD [cytosol] + Menaquinol 8 [cytosol] + 3 H+ [extracellularC] | several | 1.6.5.3 | - | -
NADH dehydrogenase (menaquinone-8 & 2 protons) | NADH [cytosol] + 3 H+ [cytosol] + Menaquinone 8 [cytosol] => NAD [cytosol] + Menaquinol 8 [cytosol] + 2 H+ [extracellularC] | several | 1.6.5.3 | - | -
t_Ubiquinone-8 | Ubiquinone-8 [boundary] <=> Ubiquinone-8 [cytosol] | several | - | - | -
t_2-Oxobutyrate | 2-Oxobutyrate [boundary] <=> 2-Oxobutyrate [cytosol] | several | - | - | -
t_3MOP | 3MOP [boundary] <=> 3MOP [cytosol] | several | - | - | -
t_ABEE | ABEE [boundary] <=> ABEE [cytosol] | several | - | - | -
t_Neu5Ac | Neu5Ac [boundary] <=> Neu5Ac [cytosol] | several | - | - | -
t_Glycerol-3-phosphate | Glycerol-3-phosphate [boundary] <=> Glycerol-3-phosphate [cytosol] | several | - | - | -
t_H+ | H+ [boundary] <=> H+ [cytosol] | several | - | - | -
t_indol | indol [boundary] <=> indol [cytosol] | several | - | - | -
t_Nicotinamide ribonucleotide | Nicotinamide ribonucleotide [boundary] <=> Nicotinamide ribonucleotide [cytosol] | several | - | - | -
t_PAN | PAN [boundary] <=> PAN [cytosol] | several | - | - | -
t_Pyridoxal phosphate | Pyridoxal phosphate [boundary] <=> Pyridoxal phosphate [cytosol] | several | - | - | -
t_Zn2+ | Zn2+ [boundary] <=> Zn2+ [cytosol] | several | - | - | -
t_1,2-Diacyl-sn-glycerol dioctadecanoyl | 1,2-Diacyl-sn-glycerol dioctadecanoyl [boundary] <=> 1,2-Diacyl-sn-glycerol dioctadecanoyl [cytosol] | several | - | - | -
t_meso-2,6-Diaminopimelate | meso-2,6-Diaminopimelate [boundary] <=> meso-2,6-Diaminopimelate [cytosol] | several | - | - | -
t_L-Serine | L-Serine [boundary] <=> L-Serine [cytosol] | several | - | - | -
t_D-Fructose | D-Fructose [boundary] <=> D-Fructose [cytosol] | several | - | - | -
t_D-Mannose | D-Mannose [boundary] <=> D-Mannose [cytosol] | several | - | - | -
t_Cholesterol | Cholesterol [boundary] <=> Cholesterol [cytosol] | several | - | - | -
t_D-Mannitol | D-Mannitol [boundary] <=> D-Mannitol [cytosol] | several | - | - | -
t_beta D-Galactose | beta D-Galactose [boundary] <=> beta D-Galactose [cytosol] | several | - | - | -
t_L-Fucose | L-Fucose [boundary] <=> L-Fucose [cytosol] | several | - | - | -
t_Arabinan | Arabinan [boundary] <=> Arabinan [cytosol] | several | - | - | -
t_Starch | Starch [boundary] <=> Starch [cytosol] | several | - | - | -
t_octanoate | octanoate [boundary] <=> octanoate [cytosol] | several | - | - | -
t_Melibiose | Melibiose [boundary] <=> Melibiose [cytosol] | several | - | - | -
t_Amylose | Amylose [boundary] <=> Amylose [cytosol] | several | - | - | -
t_Raffinose_Melitose | Melitose [boundary] <=> Melitose [cytosol] | several | - | - | -
t_Isovaleric_acid | Isovaleric acid [boundary] <=> Isovaleric acid [cytosol] | several | - | - | -
t_H2O2 | H2O2 [boundary] <=> H2O2 [cytosol] | several | - | - | -
NADH dehydrogenase (ubiquinone-8 & 3 protons) (periplasm) | NADH [cytosol] + 4 H+ [cytosol] + Ubiquinone-8 [cytosol] => NAD [cytosol] + Ubiquinol-8 [cytosol] + 3 H+ [extracellularC] | several | 1.6.5.3 | - | -
NADH:ubiquinone oxidoreductase | QH2 [cytosol] => Q [cytosol] + 2 H+ [extracellularC] | several | 1.6.5.3, 1.6.99.3 | - | -
NADH dehydrogenase (ubiquinone-8 & 4 protons) | NADH [cytosol] + 5 H+ [cytosol] + Ubiquinone-8 [cytosol] => NAD [cytosol] + Ubiquinol-8 [cytosol] + 4 H+ [extracellularC] | several | 1.6.5.3 | - | -
NADH dehydrogenase (methylmenaquinone-7 & 4 protons) | NADH [cytosol] + 5 H+ [cytosol] + methylmenaquinone 7 [cytosol] => NAD [cytosol] + methymenaquinol 7 [cytosol] + 4 H+ [extracellularC] | several | 1.6.5.3 | - | -
NADH dehydrogenase (ubiquinone-8 & 3.5 protons) | NADH [cytosol] + 4.5 H+ [cytosol] + Ubiquinone-8 [cytosol] => NAD [cytosol] + Ubiquinol-8 [cytosol] + 3.5 H+ [extracellularC] | several | 1.6.5.3 | - | -
t_Sulfite | Sulfite [boundary] <=> Sulfite [cytosol] | several | - | - | -
t_Nitrogen | N2 [boundary] <=> N2 [cytosol] | several | - | - | -